# RNA biosynthesis > transcriptional regulation > B3  transcription factor superfamily > transcription factor (ARF)

Organism: Magnolia biondii
Source: MapMan bin assignment (PLAZA 5.0)

Genes assigned to this bin (18):
- MBI07_g45567_MAGBIO
- MBI03_g07141_MAGBIO
- MBI16_g37215_MAGBIO
- MBI05_g26503_MAGBIO
- MBI07_g26018_MAGBIO
- MBI19_g32764_MAGBIO
- MBI13_g34295_MAGBIO
- MBI06_g00807_MAGBIO
- MBI11_g11865_MAGBIO
- MBI03_g22273_MAGBIO
- MBI07_g37210_MAGBIO
- MBI07_g07330_MAGBIO
- MBI16_g07654_MAGBIO
- MBI07_g32541_MAGBIO
- MBI03_g42610_MAGBIO
- MBI09_g12158_MAGBIO
- MBI13_g01701_MAGBIO
- MBI02_g12201_MAGBIO

Identifier: 15.5.5.1
Parent bin: RNA biosynthesis > transcriptional regulation > B3  transcription factor superfamily
